# Glycerolipid metabolism - Xenorhabdus doucetiae
KEGG pathway xdo00561
Organism: Xenorhabdus doucetiae (Prokaryotes > Bacteria > Enterobacteria > Xenorhabdus)
Genes are placed on KEGG's reference pathway by orthology. The organism may not use every step.
Class: Metabolism > Lipid metabolism

Reactions
sn-Glycerol 3-phosphate => 1-Acyl-sn-glycerol 3-phosphate. sn-Glycerol 3-phosphate + Acyl-CoA <=> 1-Acyl-sn-glycerol 3-phosphate + CoA (R00851, EC 2.3.1.15). Catalysed by glycerol-3-phosphate O-acyltransferase: plsB (XDD1_3259).
1-Acyl-sn-glycerol 3-phosphate => Phosphatidate. Phosphatidate + CoA <=> 1-Acyl-sn-glycerol 3-phosphate + Acyl-CoA (R02241, EC 2.3.1.51). Catalysed by 1-acyl-sn-glycerol-3-phosphate acyltransferase: plsC (XDD1_3394).
Glycerol => sn-Glycerol 3-phosphate. ATP + Glycerol <=> ADP + sn-Glycerol 3-phosphate (R00847, EC 2.7.1.30). Catalysed by glycerol kinase: glpK (XDD1_0190).
Acyl phosphate + sn-Glycerol 3-phosphate => 1-Acyl-sn-glycerol 3-phosphate. Acyl phosphate + sn-Glycerol 3-phosphate <=> 1-Acyl-sn-glycerol 3-phosphate + Orthophosphate (R12241, EC 2.3.1.275). Catalysed by acyl phosphate:glycerol-3-phosphate acyltransferase: plsY (XDD1_3413).
1,2-Diacyl-sn-glycerol => Phosphatidate. ATP + 1,2-Diacyl-sn-glycerol <=> ADP + Phosphatidate (R02240, EC 2.7.1.107). Catalysed by diacylglycerol kinase (ATP): dgkA (XDD1_3258).
Glycerol <=> Glycerone. Glycerol + NAD+ <=> Glycerone + NADH + H+ (R01034, EC 1.1.1.6). Catalysed by glycerol dehydrogenase: dhaD (XDD1_3585).
D-Glyceraldehyde <=> D-Glycerate. D-Glyceraldehyde + NAD+ + H2O <=> D-Glycerate + NADH + H+ (R01752, EC 1.2.1.3). Catalysed by aldehyde dehydrogenase (NAD+): aldA (XDD1_3133).
D-Glycerate => 2-Phospho-D-glycerate. D-Glycerate + ATP <=> 2-Phospho-D-glycerate + ADP (R08572, EC 2.7.1.165). Catalysed by glycerate 2-kinase: glxK (XDD1_3574).
Acyl-[acyl-carrier protein] => Acyl phosphate. Acyl-[acyl-carrier protein] + Orthophosphate <=> Acyl phosphate + Acyl-carrier protein (R12240, EC 2.3.1.274). Catalysed by phosphate acyltransferase: plsX (XDD1_2506).
